One subsystem of AGORA2 Alistipes obesi isolate ph8, a genome-scale metabolic model of Alistipes obesi isolate ph8, version 2.01: 9 reactions and 6 genes.

- apoprotein + Coenzyme A -> acyl carrier protein + proton + adenosine 3,5-bismonophosphate(4-) in the cytosol. acyl-carrier protein synthase (EC 2.7.8.7), no gene assigned.
- 3-methyl-2-oxobutanoate + Water + 5,10-Methylenetetrahydrofolate -> 2-Dehydropantoate + 5,6,7,8-Tetrahydrofolate in the cytosol. 3-methyl-2-oxobutanoate hydroxymethyltransferase (EC 2.1.2.11), encoded by HGGM_RS03515.
- 2-Dehydropantoate + proton + Nicotinamide adenine dinucleotide phosphate - reduced <-> Nicotinamide adenine dinucleotide phosphate + (R)-Pantoate in the cytosol. 2 dehydropantoate 2 reductase (EC 1.1.1.169), encoded by HGGM_RS04325.
- beta-alanine + ATP + (R)-Pantoate -> AMP + proton + (R)-Pantothenate + Diphosphate in the cytosol. pantothenate synthase (EC 6.3.2.1), encoded by HGGM_RS00090.
- ATP + (R)-Pantothenate -> D-4-Phosphopantothenate + ADP + proton in the cytosol. Pantothenate Kinase (EC 2.7.1.33), encoded by HGGM_RS12000.
- D-4-Phosphopantothenate + ATP + L-cysteine -> N-((R)-4-Phosphopantothenoyl)-L-cysteine + AMP + proton + Diphosphate in the cytosol. Phosphopantothenate-Cysteine Ligase (EC 6.3.2.-, 6.3.2.5), no gene assigned.
- N-((R)-4-Phosphopantothenoyl)-L-cysteine + proton -> Carbon dioxide + Pantetheine 4-phosphate in the cytosol. Phosphopantothenoylcysteine Decarboxylase (EC 4.1.1.36), no gene assigned.
- ATP + proton + Pantetheine 4-phosphate -> Dephospho-CoA + Diphosphate in the cytosol. Phosphopantetheine Adenylyltransferase (Ec 2.7.7.3), encoded by HGGM_RS04910.
- ATP + Dephospho-CoA -> ADP + Coenzyme A + proton in the cytosol. Dephospho Coenzyme A Kinase (EC 2.7.1.24), encoded by HGGM_RS04010.

Subsystem: CoA synthesis